# Carbohydrate metabolism > starch metabolism > degradation > hydrolysis and phosphorolysis > amylase activities > beta amylase

Organism: Lonicera japonica
Source: MapMan bin assignment (PLAZA 5.0)

Genes assigned to this bin (9):
- Lj1A754T66
- Lj1A754T69
- Lj1C754T5
- Lj1C889T5
- Lj2A251G51
- Lj2A252T54
- Lj6A639T43
- Lj6A669G30
- Lj7C513G4

Identifier: 3.2.3.3.1.2
Parent bin: Carbohydrate metabolism > starch metabolism > degradation > hydrolysis and phosphorolysis > amylase activities
